EMBL GEMs Aquimarina longa SW024: Pyruvate metabolism
Organism: Aquimarina longa SW024
4 reactions and 4 genes.
The model file names no subsystems; reactions are grouped by the subsystem or pathway that their identifiers have in BiGG, VMH, KEGG or MetaCyc, so a group may be only a fragment of its pathway.

- Acetate + ATP <-> Acetyl phosphate + ADP in the cytosol. Acetate kinase (EC 2.7.2.15), encoded by WP_062055201.1.
- Acetyl-CoA + Phosphate <-> Acetyl phosphate + Coenzyme A in the cytosol. Phosphotransacetylase (EC 2.3.1.8), encoded by WP_062055199.1.
- Acetate + ATP + Coenzyme A -> Acetyl-CoA + AMP + Diphosphate in the cytosol. Acetyl-CoA synthetase (EC 6.2.1.1), encoded by WP_062054938.1.
- D-Lactate + Nicotinamide adenine dinucleotide <-> H+ + Nicotinamide adenine dinucleotide - reduced + Pyruvate in the cytosol. D-lactate dehydrogenase (EC 1.1.1.28), encoded by WP_062054218.1.

Genes: WP_062055201.1, WP_062054938.1, WP_062054218.1, WP_062055199.1